# Melanoma - Equus asinus (ass)
KEGG pathway eai05218
Organism: Equus asinus (ass) (Eukaryotes > Animals > Mammals > Perissodactyla)
Genes are placed on KEGG's reference pathway by orthology. The organism may not use every step.
Class: Human Diseases > Cancer: specific types

Interactions and regulation (reference wiring, genes placed by orthology)
- Key: -> activation, -| inhibition, => induced expression, =| repressed expression, --- binding, -+- dissociation, ..> indirect effect, -/- lost interaction, ... state change.
- BRAF -> MAP2K1/MAP2K2 (phosphorylation)
- MAP2K1/MAP2K2 -> MAPK3/MAPK1 (phosphorylation)
- MAPK3/MAPK1 => CCND1; CDK4
- EGF group (EGF, FGF1, FGF2, FGF10, FGF5, FGF20, FGF9, FGF8, FGF6, FGF22, FGF18, FGF7, FGF4, FGF3, FGF16, FGF17, FGF19, FGF21, FGF23, PDGFA, PDGFB, PDGFC, PDGFD, IGF1, HGF) -> EGFR group (EGFR, FGFR1, PDGFRA, IGF1R, PDGFRB, MET)
- EGFR group -> HRAS group (HRAS, KRAS, NRAS, 106829397 [KRAS])
- HRAS group -> BRAF group (BRAF, RAF1, ARAF, 106830991 [RAF1]); PIK3CA group (PIK3CA, PIK3CD, PIK3CB, PIK3R3, PIK3R2, PIK3R1)
- PIK3CA group -> AKT3/AKT1/AKT2 via Phosphatidylinositol-3,4,5-trisphosphate
- AKT3/AKT1/AKT2 -| BAD
- BRAF group -> MAP2K1/MAP2K2 (phosphorylation)
- PTEN -/- Phosphatidylinositol-3,4,5-trisphosphate
- 106824796 [CDKN2A] -/- MDM2
- MDM2 -| TP53
- TP53 => CDKN1A
- CDKN1A -| the complex of CDK4/CDK6 + CCND1
- the complex of CDK4/CDK6 + CCND1 phosphorylates RB1
- NRAS -> BRAF group; PIK3CA group
- 106824796 [CDKN2A] -/- the complex of CDK4/CDK6 + CCND1
- TP53 -/- CDKN1A; GADD45A/GADD45G/GADD45B; BAX; BAK1; DDB2; POLK
- E2F1/E2F2/E2F3 -+- RB1

Genes
- PIK3CA (106829313): phosphatidylinositol 4,5-bisphosphate 3-kinase catalytic subunit alpha isoform isoform X1 [K00922; EC 2.7.1.153]
- PIK3CD (106836695): phosphatidylinositol 4,5-bisphosphate 3-kinase catalytic subunit delta isoform isoform X1 [K00922; EC 2.7.1.153]
- PIK3CB (106838100): phosphatidylinositol 4,5-bisphosphate 3-kinase catalytic subunit beta isoform [K00922; EC 2.7.1.153]
- PTEN (106845897): phosphatidylinositol 3,4,5-trisphosphate 3-phosphatase and dual-specificity protein phosphatase PTEN isoform X1 [K01110; EC 3.1.3.16, 3.1.3.48, 3.1.3.67]
- CDK4 (106833016): cyclin-dependent kinase 4 [K02089; EC 2.7.11.22]
- CDK6 (106832259): cyclin-dependent kinase 6 [K02091; EC 2.7.11.22]
- BAD (106833626): bcl2-associated agonist of cell death [K02158]
- BAX (106838268): apoptosis regulator BAX isoform X1 [K02159]
- PIK3R3 (106822593): phosphoinositide-3-kinase regulatory subunit alpha/beta/delta [K02649]
- PIK3R2 (106824993): LOW QUALITY PROTEIN: phosphatidylinositol 3-kinase regulatory subunit beta [K02649]
- PIK3R1 (106840141): phosphatidylinositol 3-kinase regulatory subunit alpha isoform X2 [K02649]
- HRAS (106824973): GTPase HRas isoform X1 [K02833]
- POLK (106824006): DNA polymerase kappa isoform X1 [K03511; EC 2.7.7.7]
- EGF (106829795): LOW QUALITY PROTEIN: pro-epidermal growth factor [K04357]
- FGF10 (106824930): fibroblast growth factor 10 [K04358]
- FGF5 (106828064): fibroblast growth factor 5 isoform X1 [K04358]
- FGF20 (106828264): fibroblast growth factor 20 [K04358]
- FGF9 (106828556): fibroblast growth factor 9 [K04358]
- FGF8 (106828887): fibroblast growth factor 8 [K04358]
- FGF6 (106831535): fibroblast growth factor 6 [K04358]
- FGF22 (106834247): fibroblast growth factor 22 isoform X2 [K04358]
- FGF18 (106837360): fibroblast growth factor 18 [K04358]
- FGF7 (106838575): fibroblast growth factor 7 [K04358]
- FGF4 (106844246): LOW QUALITY PROTEIN: fibroblast growth factor 4 [K04358]
- FGF3 (106844254): fibroblast growth factor 3 [K04358]
- FGF16 (106846929): fibroblast growth factor 16 [K04358]
- FGF17 (106847700): fibroblast growth factor 17 isoform X3 [K04358]
- PDGFA (106834748): platelet-derived growth factor subunit A isoform X3 [K04359]
- EGFR (106824133): epidermal growth factor receptor isoform X1 [K04361; EC 2.7.10.1]
- FGFR1 (106824659): fibroblast growth factor receptor 1 isoform X6 [K04362; EC 2.7.10.1]
- PDGFRA (106839051): platelet-derived growth factor receptor alpha isoform X2 [K04363; EC 2.7.10.1]
- BRAF (106842618): serine/threonine-protein kinase B-raf isoform X8 [K04365; EC 2.7.11.1]
- RAF1 (106829345): RAF proto-oncogene serine/threonine-protein kinase isoform X1 [K04366; EC 2.7.11.1]
- 106830991: LOW QUALITY PROTEIN: RAF proto-oncogene serine/threonine-protein kinase-like [K04366; EC 2.7.11.1]
- MAP2K1 (106840602): dual specificity mitogen-activated protein kinase kinase 1 isoform X1 [K04368; EC 2.7.12.2]
- MAP2K2 (106832322): dual specificity mitogen-activated protein kinase kinase 2 [K04369; EC 2.7.12.2]
- MAPK3 (106845632): mitogen-activated protein kinase 3 [K04371; EC 2.7.11.24]
- MAPK1 (106848262): mitogen-activated protein kinase 1 [K04371; EC 2.7.11.24]
- GADD45A (106825069): growth arrest and DNA damage-inducible protein GADD45 alpha [K04402]
- GADD45G (106825118): growth arrest and DNA damage-inducible protein GADD45 gamma [K04402]
- GADD45B (106834158): growth arrest and DNA damage-inducible protein GADD45 beta [K04402]
- TP53 (106844218): cellular tumor antigen p53 [K04451]
- AKT3 (106835457): RAC-gamma serine/threonine-protein kinase isoform X1 [K04456; EC 2.7.11.1]
- AKT1 (106839597): RAC-alpha serine/threonine-protein kinase [K04456; EC 2.7.11.1]
- AKT2 (106843289): RAC-beta serine/threonine-protein kinase [K04456; EC 2.7.11.1]
- CCND1 (106844248): G1/S-specific cyclin-D1 [K04503]
- IGF1R (106836604): insulin-like growth factor 1 receptor [K05087; EC 2.7.10.1]
- PDGFRB (106838493): platelet-derived growth factor receptor beta isoform X1 [K05089; EC 2.7.10.1]
- MET (106829287): hepatocyte growth factor receptor [K05099; EC 2.7.10.1]
- PDGFC (106833032): platelet-derived growth factor C isoform X2 [K05450]
- PDGFD (106843123): platelet-derived growth factor D isoform X1 [K05450]
- IGF1 (106827264): insulin-like growth factor I isoform X1 [K05459]
- HGF (106840178): hepatocyte growth factor isoform X1 [K05460]
- CDH1 (106822455): cadherin-1 [K05689]
- RB1 (106829635): retinoblastoma-associated protein isoform X1 [K06618]
- E2F3 (106847694): transcription factor E2F3 isoform X3 [K06620]
- 106824796: cyclin-dependent kinase 4 inhibitor B-like isoform X1 [K06621]
- CDKN1A (106824579): cyclin-dependent kinase inhibitor 1 [K06625]
- MDM2 (106843578): E3 ubiquitin-protein ligase Mdm2 isoform X1 [K06643; EC 2.3.2.27]
- KRAS (106825548): GTPase KRas isoform X2 [K07827]
- 106829397: GTPase KRas [K07827]
- NRAS (106835678): GTPase NRas [K07828]
- ARAF (106847984): serine/threonine-protein kinase A-Raf isoform X1 [K08845; EC 2.7.11.1]
- E2F2 (106839983): transcription factor E2F2 [K09389]
- MITF (106827928): microphthalmia-associated transcription factor isoform X1 [K09455]
- DDB2 (106844006): DNA damage-binding protein 2 [K10140]
- BAK1 (106834586): bcl-2 homologous antagonist/killer [K14021]
- PDGFB (106836855): platelet-derived growth factor subunit B isoform X1 [K17386]
- E2F1 (106823225): LOW QUALITY PROTEIN: transcription factor E2F1 [K17454]
- FGF1 (106836975): fibroblast growth factor 1 isoform X1 [K18496]
- FGF2 (123284554): fibroblast growth factor 2 [K18497]
- FGF23 (106831440): LOW QUALITY PROTEIN: fibroblast growth factor 23 [K22428]
- FGF21 (106838258): fibroblast growth factor 21 [K22429]
- FGF19 (106844255): fibroblast growth factor 19 [K22603]
